# Solute transport > carrier-mediated transport > APC superfamily > AAAP family > auxin transporter (AUX/LAX)

Organism: Chenopodium quinoa
Source: MapMan bin assignment (PLAZA 5.0)

Genes assigned to this bin (8):
LOC110706251, AUR62013060, LOC110714281, LOC110725331, LOC110699256, AUR62012229, AUR62025800, AUR62010068

Identifier: 24.2.3.4.5
Parent bin: Solute transport > carrier-mediated transport > APC superfamily > AAAP family
